Polypeptide chain elongation in Endocarpon pusillum Z07020

Class: Protein biosynthesis. Proteins placed by automatic annotation (unreviewed entries).

Member. Genes: EPUS_07198 (U1HVH5)
  ATP + H2O = ADP + phosphate + H(+) [RHEA:13065]
Other members. Genes: MEF1 (EPUS_06414, U1HGQ5)
